L-isoleucine biosynthesis in Wenxinia marina DSM 24838

Class: Amino-acid biosynthesis. Proteins placed by automatic annotation (unreviewed entries).

Sub-pathway: 2-oxobutanoate from pyruvate
Step 1 of 3: (R)-citramalate synthase (EC 2.3.3.21). Genes: Wenmar_03531 (A0A0D0Q5N6)
  pyruvate + acetyl-CoA + H2O = (3R)-citramalate + CoA + H(+) [RHEA:19045]

Sub-pathway: L-isoleucine from 2-oxobutanoate
Step 1 of 4: acetolactate synthase (EC 2.2.1.6). Genes: Wenmar_02508 (A0A0D0PBI1), Wenmar_03518 (A0A0D0PZK5)
  2 pyruvate + H(+) = (2S)-2-acetolactate + CO2 [RHEA:25249]
Step 2 of 4: ketol-acid reductoisomerase (NADP(+)) (EC 1.1.1.86); ketol-acid reductoisomerase [NAD(P)(+)] (EC 1.1.1.383). Genes: ilvC (Wenmar_02293, A0A0D0QA96)
  (2R)-2,3-dihydroxy-3-methylbutanoate + NADP(+) = (2S)-2-acetolactate + NADPH + H(+) [RHEA:22068]
  (2R,3R)-2,3-dihydroxy-3-methylpentanoate + NADP(+) = (S)-2-ethyl-2-hydroxy-3-oxobutanoate + NADPH + H(+) [RHEA:13493]
Step 3 of 4: dihydroxy-acid dehydratase (EC 4.2.1.9). Genes: ilvD (Wenmar_00677, A0A0D0QDA7), ilvD (Wenmar_00626, A0A0D0QI95)
  (2R,3R)-2,3-dihydroxy-3-methylpentanoate = (S)-3-methyl-2-oxopentanoate + H2O [RHEA:27694]
  (2R)-2,3-dihydroxy-3-methylbutanoate = 3-methyl-2-oxobutanoate + H2O [RHEA:24809]
Step 4 of 4: branched-chain-amino-acid transaminase (EC 2.6.1.42). Genes: ilvE (Wenmar_00332, A0A0D0PHU1)
  L-valine + 2-oxoglutarate = 3-methyl-2-oxobutanoate + L-glutamate [RHEA:24813]
  L-leucine + 2-oxoglutarate = 4-methyl-2-oxopentanoate + L-glutamate [RHEA:18321]
  L-isoleucine + 2-oxoglutarate = (S)-3-methyl-2-oxopentanoate + L-glutamate [RHEA:24801]
